5-phospho-alpha-D-ribose 1-diphosphate biosynthesis in Methylobacterium gossipiicola

Class: Metabolic intermediate biosynthesis. Proteins placed by automatic annotation (unreviewed entries).

Sub-pathway: 5-phospho-alpha-D-ribose 1-diphosphate from D-ribose 5-phosphate (route I)
Step 1 of 1: ribose-phosphate diphosphokinase (EC 2.7.6.1). Genes: prs (SAMN05192565_112128, A0A1I2V082)
  D-ribose 5-phosphate + ATP = 5-phospho-alpha-D-ribose 1-diphosphate + AMP + H(+) [RHEA:15609]

Not placed at a step:
Member: phosphopentomutase (EC 5.4.2.7). Genes: deoB (SAMN05192565_108143, A0A1I2U628)
  alpha-D-ribose 1-phosphate = D-ribose 5-phosphate [RHEA:18793]
  2-deoxy-alpha-D-ribose 1-phosphate = 2-deoxy-D-ribose 5-phosphate [RHEA:27658]
